# Malaria - Meriones unguiculatus (Mongolian gerbil)
KEGG pathway mun05144
Organism: Meriones unguiculatus (Mongolian gerbil) (Eukaryotes > Animals > Mammals > Rodents)
Derived from the reference map by orthology, which does not show that the pathway is active here.
Class: Human Diseases > Infectious disease: parasitic

Interactions and regulation (reference wiring, genes placed by orthology):
* Key: -> activation, -| inhibition, => induced expression, =| repressed expression, --- binding, -+- dissociation, ..> indirect effect, -/- lost interaction, ... state change.
* 110550187 [TLR9] -> Myd88
* Tlr2/Tlr4 -> Myd88
* Hgf -> Met
* Itgal/Itgb2 --- Icam1
* Cd40lg --- Cd40

Genes:
* Tnf (110560136): LOW QUALITY PROTEIN: tumor necrosis factor [K03156]
* Cd40 (110549441): tumor necrosis factor receptor superfamily member 5 isoform X1 [K03160]
* Cd40lg (110561796): CD40 ligand [K03161]
* Il1b (110551400): interleukin-1 beta [K04519]
* Lrp1 (110561566): prolow-density lipoprotein receptor-related protein 1 [K04550]
* Comp (110549169): cartilage oligomeric matrix protein [K04659]
* Thbs2 (110552573): thrombospondin-2 [K04659]
* Thbs3 (110556884): thrombospondin-3 isoform X2 [K04659]
* Thbs4 (110561302): thrombospondin-4 [K04659]
* Ifng (110561827): interferon gamma [K04687]
* Myd88 (110555059): myeloid differentiation primary response protein MyD88 isoform X1 [K04729]
* Met (110558703): hepatocyte growth factor receptor [K05099; EC 2.7.10.1]
* Il6 (110539463): interleukin-6 [K05405]
* Il12a (110557307): interleukin-12 subunit alpha [K05406]
* Csf3 (110558489): granulocyte colony-stimulating factor [K05423]
* Il10 (110550319): interleukin-10 [K05443]
* Hgf (110565312): hepatocyte growth factor isoform X1 [K05460]
* Il18 (110562014): interleukin-18 [K05482]
* Itgal (110548001): integrin alpha-L isoform X1 [K05718]
* Sdc1 (110558068): syndecan-1 [K06257]
* Cd36 (110564451): platelet glycoprotein 4 [K06259]
* Itgb2 (110545086): integrin beta-2 [K06464]
* Pecam1 (110547042): platelet endothelial cell adhesion molecule isoform X1 [K06471]
* Icam1 (110555772): intercellular adhesion molecule 1 isoform X1 [K06490]
* Sele (110549934): E-selectin [K06494]
* Selp (110549931): P-selectin isoform X1 [K06496]
* Cd81 (110546714): CD81 antigen [K06508]
* Vcam1 (110551868): vascular cell adhesion protein 1 isoform X1 [K06527]
* 110542422: killer cell lectin-like receptor subfamily B member 1A isoform X1 [K06543]
* 110543539: killer cell lectin-like receptor subfamily B member 1B allele C [K06543]
* Ackr1 (110565352): atypical chemokine receptor 1 [K06574]
* Gypa (110547827): glycophorin-A isoform X1 [K06575]
* Gypc (110565138): glycophorin-C [K06576]
* Klrk1 (110553447): NKG2-D type II integral membrane protein isoform X1 [K06728]
* Tlr2 (110541773): toll-like receptor 2 [K10159]
* Tlr4 (110565332): toll-like receptor 4 [K10160]
* 110550187: toll-like receptor 9 isoform X1 [K10161]
* Tgfb1 (110561197): transforming growth factor beta-1 proprotein [K13375]
* Tgfb2 (110549244): transforming growth factor beta-2 proprotein isoform X2 [K13376]
* Tgfb3 (110558214): transforming growth factor beta-3 proprotein [K13377]
* 132646998: hemoglobin subunit beta [K13823]
* 132647277: hemoglobin subunit beta-like [K13823]
* 132647278: hemoglobin subunit beta-like [K13823]
* 132647279: hemoglobin subunit beta-like [K13823]
* 132647280: hemoglobin subunit beta-like [K13823]
* 110564365: C-C motif chemokine 2 [K14624]
* Sdc2 (110539443): syndecan-2 [K16336]
* Thbs1 (110564049): thrombospondin-1 isoform X1 [K16857]
* 110560949: killer cell lectin-like receptor 2 [K23459]
